Pantothenate/CoA biosynthesis in Myxococcus xanthus DK 1622

Genome GCF_000012685.1 (Myxococcota); 9 of 13 orthologous groups present.

- PanB, Ketopantoate hydroxymethyltransferase (COG0413; EC 2.1.2.11): MXAN_RS09975 (WP_011552139.1, 305 aa)
  (6R)-5,10-methylene-5,6,7,8-tetrahydrofolate + 3-methyl-2-oxobutanoate + H2O = 2-dehydropantoate + (6S)-5,6,7,8-tetrahydrofolate
- PanE, Ketopantoate reductase (COG1893; EC 1.1.1.169): MXAN_RS15130 (WP_011553171.1, 318 aa)
  (R)-pantoate + NADP(+) = 2-dehydropantoate + NADPH + H(+)
- PanD, Aspartate 1-decarboxylase (COG0853; EC 4.1.1.11): MXAN_RS33080 (WP_011556755.1, 130 aa)
  L-aspartate + H(+) = beta-alanine + CO2
- GadA, Aspartate 1-decarboxylase (COG0076; EC 4.1.1.11): MXAN_RS13950 (WP_011552941.1, 509 aa), MXAN_RS18905 (WP_020478093.1, 700 aa), MXAN_RS24340 (WP_225909383.1, 756 aa), MXAN_RS32850 (WP_011556708.1, 480 aa)
  L-aspartate + H(+) = beta-alanine + CO2
- PanC, Pantothenate synthetase (pantoate--beta-alanine ligase, AMP-forming) (COG0414; EC 6.3.2.1): MXAN_RS09980 (WP_011552140.1, 292 aa)
  (R)-pantoate + beta-alanine + ATP = (R)-pantothenate + AMP + diphosphate + H(+)
- CoaA, Pantothenate kinase (COG1072; EC 2.7.1.33): MXAN_RS11240 (WP_011552400.1, 317 aa)
  (R)-pantothenate + ATP = (R)-4'-phosphopantothenate + ADP + H(+)
- CoaBC, Phosphopantothenoylcysteine synthetase (COG0452; EC 4.1.1.36;EC 6.3.2.5): MXAN_RS21335 (WP_011554396.1, 406 aa)
  N-[(R)-4-phosphopantothenoyl]-L-cysteine + H(+) = (R)-4'-phosphopantetheine + CO2; (R)-4'-phosphopantothenate + L-cysteine + CTP = N-[(R)-4-phosphopantothenoyl]-L-cysteine + CMP + diphosphate + H(+)
- CoaD, Phosphopantetheine adenylyltransferase (COG0669; EC 2.7.7.3): MXAN_RS16390 (WP_011553418.1, 160 aa), MXAN_RS26000 (WP_026113756.1, 165 aa)
  (R)-4'-phosphopantetheine + ATP + H(+) = 3'-dephospho-CoA + diphosphate
- CoaE, Dephospho-CoA kinase (COG0237; EC 2.7.1.24): MXAN_RS14630 (WP_011553077.1, 198 aa)
  3'-dephospho-CoA + ATP = ADP + CoA + H(+)
Not found in this genome: aPPS (COG1701), PanK (COG5146), PoK (COG1829), CAB4 (COG1019)
